Cornified envelope formation - Kryptolebias marmoratus (mangrove rivulus)
KEGG pathway kmr04382
Organism: Kryptolebias marmoratus (mangrove rivulus) (Eukaryotes > Animals > Fishes > other Teleostei)
Derived from the reference map by orthology, which does not show that the pathway is active here.
Class: Organismal Systems > Development and regeneration

Interactions and regulation (reference wiring, genes placed by orthology):
* Ultra-long-chain omega-hydroxy fatty acid binds the complex of krt5 group (krt5, krt8, si:dkey-222n6.2, 108239874 [KRT2], 108239880 [KRT2], si:dkey-222f2.1, 108246773 [KRT2]) + 108228931 [DSG2] group (108228931 [DSG2], si:ch73-74h11.1, 108248163 [DSG2], 108251060 [DSG2]).

Genes:
* 108231845: serine palmitoyltransferase 2 [K00654; EC 2.3.1.50]
* sptlc3 (108233933): serine palmitoyltransferase 3 isoform X1 [K00654; EC 2.3.1.50]
* 108241723: serine palmitoyltransferase 2 [K00654; EC 2.3.1.50]
* sptlc1 (108246450): serine palmitoyltransferase 1 [K00654; EC 2.3.1.50]
* ugcg (108251735): ceramide glucosyltransferase [K00720; EC 2.4.1.80]
* gba1 (108241067): lysosomal acid glucosylceramidase [K01201; EC 3.2.1.45]
* furina (108228577): furin (paired basic amino acid cleaving enzyme) a [K01349; EC 3.4.21.75]
* furinb (108239969): furin (paired basic amino acid cleaving enzyme) b isoform X1 [K01349; EC 3.4.21.75]
* capn1a (108234076): calpain 1, (mu/I) large subunit a [K01367; EC 3.4.22.52]
* 108247006: LOW QUALITY PROTEIN: calpain-1 catalytic subunit-like [K01367; EC 3.4.22.52]
* capn1 (108248456): calpain-1 catalytic subunit [K01367; EC 3.4.22.52]
* capn1b (108251140): calpain-1 catalytic subunit b [K01367; EC 3.4.22.52]
* blmh (108249710): bleomycin hydrolase isoform X1 [K01372; EC 3.4.22.40]
* padi2 (108231623): protein-arginine deiminase type-2 isoform X1 [K01481; EC 3.5.3.15]
* hal (108229824): histidine ammonia-lyase [K01745; EC 4.3.1.3]
* ppp2r1bb (108243526): serine\/threonine-protein phosphatase 2A 65 kDa regulatory subunit A beta isoform [K03456]
* ppp2r2aa (108236503): serine\/threonine-protein phosphatase 2A 55 kDa regulatory subunit B alpha isoform [K04354]
* ppp2r2ab (108241377): serine\/threonine-protein phosphatase 2A 55 kDa regulatory subunit B alpha isoform [K04354]
* ppp2r2ca (108241547): protein phosphatase 2, regulatory subunit B, gamma a [K04354]
* 108243085: serine\/threonine-protein phosphatase 2A 55 kDa regulatory subunit B gamma isoform isoform X2 [K04354]
* ppp2r2d (108244753): serine\/threonine-protein phosphatase 2A 55 kDa regulatory subunit B delta isoform [K04354]
* 108245816: serine\/threonine-protein phosphatase 2A 55 kDa regulatory subunit B beta isoform isoform X1 [K04354]
* ppp2cab (108238074): serine/threonine-protein phosphatase 2A catalytic subunit alpha isoform [K04382; EC 3.1.3.16]
* 108240607: serine/threonine-protein phosphatase 2A catalytic subunit beta isoform [K04382; EC 3.1.3.16]
* 108245884: serine/threonine-protein phosphatase 2A catalytic subunit beta isoform [K04382; EC 3.1.3.16]
* kdsr (108239565): 3-ketodihydrosphingosine reductase [K04708; EC 1.1.1.102]
* tgm1l1 (108238675): protein-glutamine gamma-glutamyltransferase K [K05619; EC 2.3.2.13]
* 108243363: protein-glutamine gamma-glutamyltransferase K [K05619; EC 2.3.2.13]
* tgm5l (108231493): transglutaminase 5, like [K05622; EC 2.3.2.13]
* 108243627: protein-glutamine gamma-glutamyltransferase 6 [K05622; EC 2.3.2.13]
* 108243650: protein-glutamine gamma-glutamyltransferase E-like [K05622; EC 2.3.2.13]
* 108249733: protein-glutamine gamma-glutamyltransferase 2-like [K05622; EC 2.3.2.13]
* abca12 (108240409): ATP-binding cassette sub-family A member 12 [K05646]
* tjp1b (108230036): tight junction protein 1 [K05701]
* tjp1a (108251409): tight junction protein 1 [K05701]
* cldn7a (108229068): claudin-7-A [K06087]
* cldn15lb (108229225): claudin-1 [K06087]
* 108229371: claudin-4-like [K06087]
* cldn23.1 (108232645): claudin 23a [K06087]
* cldn5a (108233557): claudin 5a [K06087]
* cldn23l (108233595): claudin-23 [K06087]
* 108233802: claudin-7-B [K06087]
* 108238981: claudin-4-like [K06087]
* 108240182: putative claudin-24 [K06087]
* cldn5b (108244765): claudin-5b [K06087]
* cldn10e (108245698): claudin-10 [K06087]
* 108248384: claudin-4-like [K06087]
* 108248388: claudin-4-like [K06087]
* 108248400: claudin-3 [K06087]
* 108248403: claudin-4 [K06087]
* 108248411: claudin-4-like [K06087]
* 108248417: claudin-like protein ZF-A89 [K06087]
* cldn11a (108249202): claudin-11a isoform X1 [K06087]
* cldn15la (108251339): claudin 15-like a isoform X1 [K06087]
* 112451461: claudin-4 [K06087]
* si:ch73-61d6.3 (108238350): occludin [K06088]
* ocln1 (108244843): occludin [K06088]
* oclna (108248907): occludin [K06088]
* oclnb (108250728): occludin [K06088]
* col4a2 (108232443): collagen alpha-2(IV) chain isoform X1 [K06237]
* col4a1 (108232445): collagen alpha-1(IV) chain isoform X2 [K06237]
* 108245525: collagen alpha-4(IV) chain [K06237]
* 108245526: collagen alpha-5(IV) chain [K06237]
* col4a5 (108247736): collagen alpha-5(IV) chain [K06237]
* col4a6 (108249212): collagen alpha-6(IV) chain [K06237]
* col4a3 (108249250): collagen alpha-5(IV) chain isoform X1 [K06237]
* col4a4 (108251702): collagen alpha-4(IV) chain [K06237]
* 108239640: laminin, alpha 3/5 [K06240]
* lama5 (108248652): laminin, alpha 3/5 [K06240]
* 108240365: laminin, beta 3 [K06244]
* lamc2 (108249226): laminin, gamma 2 [K06246]
* 108239528: integrin alpha 6 [K06485]
* itga6a (108240809): integrin alpha 6 [K06485]
* itgb4 (108235885): integrin beta 4 [K06525]
* 108228931: desmoglein 2 [K07597]
* si:ch73-74h11.1 (108239655): desmoglein 2 [K07597]
* 108248163: desmoglein 2 [K07597]
* 108251060: desmoglein 2 [K07597]
* col17a1b (108244911): collagen type XVII alpha [K07603]
* 108251430: collagen type XVII alpha [K07603]
* 108233007: keratin, type I cytoskeletal 18-like [K07604]
* 108236363: keratin, type I cytoskeletal 13-like [K07604]
* 108239889: keratin, type I cytoskeletal 18 [K07604]
* 108246772: keratin, type I cytoskeletal 18 [K07604]
* 108248523: keratin, type I cytoskeletal 13 isoform X1 [K07604]
* si:dkey-222n6.2 (108231993): type II keratin, basic [K07605]
* krt5 (108233107): type II keratin, basic [K07605]
* krt8 (108233108): type II keratin, basic [K07605]
* 108239874: type II keratin, basic [K07605]
* 108239880: type II keratin, basic [K07605]
* si:dkey-222f2.1 (108244893): type II keratin, basic [K07605]
* 108246773: type II keratin, basic [K07605]
* st14 (108241995): suppressor of tumorigenicity 14 protein homolog [K08670; EC 3.4.21.109]
* st14a (108248801): ST14 transmembrane serine protease matriptase a [K08670; EC 3.4.21.109]
* pcsk6 (108237842): proprotein convertase subtilisin/kexin type 6 [K08672; EC 3.4.21.-]
* ephx2 (108246829): bifunctional epoxide hydrolase 2 [K08726; EC 3.3.2.10, 3.1.3.76]
* slc27a4 (108232700): solute carrier family 27 (fatty acid transporter), member 1/4 [K08745; EC 6.2.1.-]
* slc27a1a (108241347): solute carrier family 27 (fatty acid transporter), member 1/4 [K08745; EC 6.2.1.-]
* 108241451: solute carrier family 27 (fatty acid transporter), member 1/4 [K08745; EC 6.2.1.-]
* jupa (108236365): junction plakoglobin [K10056]
* elovl1b (108230856): elongation of very long chain fatty acids protein 1b [K10247; EC 2.3.1.199]
* elovl1a (108239575): elongation of very long chain fatty acids protein 1a isoform X1 [K10247; EC 2.3.1.199]
* 108231727: elongation of very long chain fatty acids protein 4 [K10249; EC 2.3.1.199]
* elovl4a (108232315): elongation of very long chain fatty acids protein 4a [K10249; EC 2.3.1.199]
* dst (108234036): dystonin [K10382]
* evplb (108236129): envoplakin [K10383]
* evpla (108248785): envoplakin [K10383]
* ppl (108250016): periplakin [K10386]
* pleca (108229370): plectin [K10388]
* 108234170: plectin [K10388]
* ppp2r3b (108232481): serine\/threonine-protein phosphatase 2A regulatory subunit B'' subunit beta isoform X1 [K11583]
* ppp2r3c (108241735): serine\/threonine-protein phosphatase 2A regulatory subunit B'' subunit gamma isoform X2 [K11583]
* ppp2r3a (108247982): serine\/threonine-protein phosphatase 2A regulatory subunit B'' subunit alpha isoform X1 [K11583]
* ppp2r5cb (108231864): protein phosphatase 2, regulatory subunit B', gamma b isoform X1 [K11584]
* ppp2r5a (108233449): serine\/threonine-protein phosphatase 2A 56 kDa regulatory subunit alpha isoform isoform X1 [K11584]
* ppp2r5ca (108236816): serine\/threonine-protein phosphatase 2A 56 kDa regulatory subunit gamma isoform isoform X3 [K11584]
* ppp2r5b (108242883): serine\/threonine-protein phosphatase 2A 56 kDa regulatory subunit beta isoform [K11584]
* ppp2r5d (108246758): serine\/threonine-protein phosphatase 2A 56 kDa regulatory subunit delta isoform isoform X1 [K11584]
* ppp2r5eb (108251517): protein phosphatase 2, regulatory subunit B', epsilon isoform X1 [K11584]
* pkp2 (108235040): plakophilin 2 [K12642]
* 108238700: 1-acylglycerol-3-phosphate O-acyltransferase ABHD5-like isoform X1 [K13699; EC 2.3.1.51]
* col7a1 (108235711): collagen type VII alpha [K16628]
* gba2 (108245927): non-lysosomal glucosylceramidase [K17108; EC 3.2.1.45]
* s100a10a (108238569): protein S100-A10a [K17274]
* 108241074: protein S100-A1-like [K17274]
* zgc:152891 (108228955): hydroperoxide isomerase ALOXE3 [K18684; EC 4.2.1.152, 5.4.4.7]
* 108240061: hydroperoxide isomerase ALOXE3 [K18684; EC 4.2.1.152, 5.4.4.7]
* s100s (108238281): S100 calcium binding protein S isoform X1 [K23758]
* s100t (108241094): S100 calcium binding protein T [K23758]
* 108243185: protein S100-A1-like [K23758]
* 108243186: protein S100-A1 [K23758]
* 108239491: ictacalcin [K23761]
* s100a11 (108241083): protein S100-A11 [K23765]
* s100v2 (108244451): S100 calcium binding protein V2 [K23767]
* si:ch211-105c13.3 (108241095): protein S100-A16 [K23768]
* s100u (108241955): S100 calcium binding protein U [K23768]
* cers3b (108229836): ceramide synthase 2 isoform X1 [K24622; EC 2.3.1.297, 2.3.1.298]
* cers3a (108250391): ceramide synthase 2 isoform X1 [K24622; EC 2.3.1.297, 2.3.1.298]
* kazna (108236791): kazrin [K28344]
* pkp3a (108230095): plakophilin 3 [K28841]
* pkp3b (108237871): plakophilin 3 [K28841]
